A KEGG organism pathway
Organism: Catenovulum adriaticum (Prokaryotes > Bacteria > other Gammaproteobacteria > Catenovulum)
Projected from a reference pathway through KEGG orthologs, so not all of it need apply to this organism.

[Reaction sequence 1 (genes listed for only part of it)]
(1) Acetyl-CoA + Oxaloacetate <=> Citrate. Citrate + CoA <=> Acetyl-CoA + H2O + Oxaloacetate (R00351, EC 2.3.3.1). Catalysed by citrate synthase: gltA (OLW01_05660).
(2) Citrate <=> cis-Aconitate. Citrate <=> cis-Aconitate + H2O (R01325, EC 4.2.1.3). Catalysed by aconitate hydratase: acnA (OLW01_03670); aconitate hydratase 2 / 2-methylisocitrate dehydratase: OLW01_12200.
(3) cis-Aconitate <=> Isocitrate. Isocitrate <=> cis-Aconitate + H2O (R01900, EC 4.2.1.3). Catalysed by aconitate hydratase: acnA; aconitate hydratase 2 / 2-methylisocitrate dehydratase: OLW01_12200.
(4) Isocitrate => Glyoxylate. Reaction R00479. No gene is listed for this step.
(5) Acetyl-CoA + Glyoxylate => (S)-Malate. Reaction R00472 or R00473 then R10612. No gene is listed for this step.
(6) (S)-Malate <=> Oxaloacetate. (S)-Malate + NAD+ <=> Oxaloacetate + NADH + H+ (R00342, EC 1.1.1.37). Catalysed by malate dehydrogenase: mdh (OLW01_12010).

[Further reactions]
* 2-Phosphoglycolate => Glycolate. 2-Phosphoglycolate + H2O <=> Glycolate + Orthophosphate (R01334, EC 3.1.3.18). Catalysed by phosphoglycolate phosphatase: OLW01_17335, OLW01_04185.
* Hydrogen peroxide => Oxygen. 2 Hydrogen peroxide <=> Oxygen + 2 H2O (R00009, EC 1.11.1.6). Catalysed by catalase: OLW01_00920.
* Glycine => L-Serine. 5,10-Methylenetetrahydrofolate + Glycine + H2O <=> Tetrahydrofolate + L-Serine (R00945, EC 2.1.2.1). Catalysed by glycine hydroxymethyltransferase: OLW01_06100.
* Hydroxypyruvate => D-Glycerate. D-Glycerate + NAD+ <=> Hydroxypyruvate + NADH + H+ (R01388, EC 1.1.1.29). Catalysed by glycerate dehydrogenase: OLW01_16235.
* D-Glycerate => 3-Phospho-D-glycerate. ATP + D-Glycerate <=> ADP + 3-Phospho-D-glycerate (R01514, EC 2.7.1.31). Catalysed by D-glycerate 3-kinase: OLW01_03965.
* Glycine => Ammonia. Glycine + Tetrahydrofolate + NAD+ <=> 5,10-Methylenetetrahydrofolate + Ammonia + CO2 + NADH + H+ (R01221, EC 1.4.1.27). Catalysed by glycine cleavage system P protein (glycine dehydrogenase): gcvP (OLW01_08155); dihydrolipoyl dehydrogenase: lpdA (OLW01_11095); glycine cleavage system T protein (aminomethyltransferase): gcvT (OLW01_08165); glycine cleavage system H protein: gcvH (OLW01_08160).
* Glycolaldehyde <=> Glycolate. Glycolaldehyde + NAD+ + H2O <=> Glycolate + NADH + H+ (R01333, EC 1.2.1.21). Catalysed by lactaldehyde dehydrogenase / glycolaldehyde dehydrogenase: aldA (OLW01_16360).
* Glycolate <=> Glyoxylate. Glycolate + NAD+ <=> Glyoxylate + NADH + H+ (R00717, EC 1.1.1.29). Catalysed by glycerate dehydrogenase: OLW01_16235.
* L-Glutamate => L-Glutamine. ATP + L-Glutamate + Ammonia <=> ADP + Orthophosphate + L-Glutamine (R00253, EC 6.3.1.2). Catalysed by glutamine synthetase: glnA (OLW01_01130).
* D-Glycerate => 2-Phospho-D-glycerate. D-Glycerate + ATP <=> 2-Phospho-D-glycerate + ADP (R08572, EC 2.7.1.165). Catalysed by glycerate 2-kinase: OLW01_15340.
* Acetate => Acetyl-CoA. ATP + Acetate + CoA <=> AMP + Diphosphate + Acetyl-CoA (R00235, EC 6.2.1.1). Catalysed by acetyl-CoA synthetase: acs (OLW01_04895).
* 4-Hydroxy-2-oxoglutarate <=> Pyruvate + Glyoxylate (R00470, EC 4.1.3.42). Catalysed by 2-dehydro-3-deoxyphosphogluconate aldolase / (4S)-4-hydroxy-2-oxoglutarate aldolase: eda (OLW01_17860), OLW01_07860.
* N-Formylderivatives => Formate. Formamide + H2O <=> Formate + Ammonia (R00524, EC 3.5.1.49). Catalysed by formamidase: OLW01_13865.
* N-Formylderivatives => Formate. 10-Formyltetrahydrofolate + H2O <=> Formate + Tetrahydrofolate (R00944, EC 3.5.1.10). Catalysed by formyltetrahydrofolate deformylase: purU (OLW01_11635).

[Compounds on the reference map, across all species]
Oxygen; CO2; Ammonia; Pyruvate; Acetyl-CoA; L-Glutamate; 2-Oxoglutarate; Hydrogen peroxide; Acetate; Oxaloacetate; Glycine; Succinate; Glyoxylate; Formate; L-Glutamine; L-Serine; Succinyl-CoA; Propanoyl-CoA; Glycerone phosphate; Butanoyl-CoA; (S)-Malate; Citrate; Glycolate; Hydroxypyruvate; 3-Phospho-D-glycerate; Oxalate; D-Glycerate; Glycolaldehyde; Isocitrate; Oxalyl-CoA; Acetoacetyl-CoA; cis-Aconitate; meso-Tartaric acid; 2-Phospho-D-glycerate; (S)-Methylmalonyl-CoA; Formyl-CoA; Crotonoyl-CoA; Pentanoyl-CoA; (R,R)-Tartaric acid; Dihydroxyfumarate; 2-Phosphoglycolate; 4-Hydroxy-2-oxoglutarate; 2-Hydroxy-3-oxopropanoate; D-Ribulose 1,5-bisphosphate; (R)-Methylmalonyl-CoA; Ethylene glycol; Mesaconate; 3-Ethylmalate; 3-Oxalomalate; 3-Propylmalate; Formyl phosphate; 2-Hydroxy-3-oxoadipate; 2-Hydroxy-3-oxosuccinate; trans-2,3-Epoxysuccinate; (R)-3-Hydroxybutanoyl-CoA; L-threo-3-Methylaspartate; L-Malyl-CoA; L-erythro-3-Methylmalyl-CoA; 2-Methylfumaryl-CoA; N-Formylderivatives; (2S)-Ethylmalonyl-CoA; (2S)-Methylsuccinyl-CoA; (2R)-Ethylmalonyl-CoA; D-Ribulose 1-phosphate

The pathway described above: Glyoxylate and dicarboxylate metabolism - Catenovulum adriaticum
KEGG pathway catt00630
Class: Metabolism > Carbohydrate metabolism

[Modules complete in this genome]
* Glycine cleavage system (M00621)

[Related pathways]
* Glycolysis / Gluconeogenesis; Citrate cycle (TCA cycle); Pentose phosphate pathway; Ascorbate and aldarate metabolism; Fatty acid degradation; Purine metabolism; Alanine, aspartate and glutamate metabolism; Glycine, serine and threonine metabolism; Pyruvate metabolism; Carbon fixation by Calvin cycle; Vitamin B6 metabolism; Nitrogen metabolism
